Organism: Chenopodium quinoa
Source: MapMan bin assignment (MapMan store resource 546)

Genes assigned to this bin (1):
- aur62015459-ra

MapMan bin: Lipid metabolism > glycerolipid metabolism > phosphatidate biosynthesis > plastidial phosphatidate biosynthesis > lysophosphatidate acyltransferase (ATS2)
Identifier: 5.2.1.1.3
Parent bin: Lipid metabolism > glycerolipid metabolism > phosphatidate biosynthesis > plastidial phosphatidate biosynthesis
